# RNA biosynthesis > RNA polymerase II-dependent transcription > transcription co-activation > SAGA complex > HAT histone acetyltransferase module > component SGF29

Organism: Hordeum vulgare
Source: MapMan bin assignment (PLAZA 5.0)

Genes assigned to this bin (1):
- Horvu_MOREX_5H01G185800

Identifier: 15.3.4.3.1.4
Parent bin: RNA biosynthesis > RNA polymerase II-dependent transcription > transcription co-activation > SAGA complex > HAT histone acetyltransferase module
